# Protein modification > phosphorylation > protein kinase (Haspin)

Organism: Salvia bowleyana
Source: MapMan bin assignment (PLAZA 5.0)

Genes assigned to this bin (1):
- SalBow5G5479

Identifier: 18.4.11
Parent bin: Protein modification > phosphorylation
